EMBL GEMs Lactobacillus aquaticus DSM 21051: Reactions with no subsystem
Organism: Lactobacillus aquaticus DSM 21051
17 reactions and 12 genes.

- NADP+ + Butanol => Butanal + H+ + NADPH in the cytosol. Alcohol dehydrogenase (butanol) NADP depnedent (EC 1.1.1, 1.1.1.-, 1.1.1.1), encoded by WP_057876815.1.
- Oxidized glutathione + 2 H2O <=> 2 Reduced glutathione + Hydrogen peroxide in the extracellular space. Glutathione peroxidase, encoded by WP_057875710.1.
- 4-Hydroxy-2-oxopentanoate => Acetaldehyde + Pyruvate in the cytosol. HOPNTAL3 (EC 4.1.3.39), no gene assigned.
- CoA + Pyruvate + Ferredoxin (oxidized form 4:2) <=> Acetyl-CoA + CO2 + H+ + Ferredoxin (reduced form 4:2) in the cytosol. Pyruvate synthase, no gene assigned.
- Acetoacetyl-CoA + Acetyl-CoA + H2O => CoA + H+ + Hydroxymethylglutaryl CoA in the cytosol. Hydroxymethylglutaryl CoA synthase (ir) (EC 2.3.3.10), encoded by WP_057875758.1.
- 2 H+ + 2 NADPH + Hydroxymethylglutaryl CoA => CoA + 2 NADP+ + R Mevalonate in the cytosol. Hydroxymethylglutaryl CoA reductase (ir) (EC 1.1.1.34), encoded by WP_057875995.1.
- 5-Formamido-1-(5-phospho-D-ribosyl)imidazole-4-carboxamide => H2O + IMP in the cytosol. IMP cyclohydrolase (EC 3.5.4.10), encoded by WP_057875958.1.
- (S)-2-Acetolactate + H+ + NADPH => (R)-2,3-Dihydroxy-3-methylbutanoate + NADP+ in the cytosol. Acetohydroxy acid isomeroreductase (EC 1.1.1.86), encoded by WP_057875201.1.
- CTP + 3-Deoxy-D-manno-2-octulosonate => CMP-3-deoxy-D-manno-octulosonate + Diphosphate in the cytosol. KDOCT (EC 2.7.7.38), no gene assigned.
- Nicotinate D-ribonucleotide + Diphosphate <=> H+ + Nicotinate + 5-Phospho-alpha-D-ribose 1-diphosphate in the cytosol. Nicotinate phosphoribosyltransferase, encoded by WP_057876390.1.
- 3-Phospho-D-glycerate <=> D-Glycerate 2-phosphate in the cytosol. Phosphoglycerate mutase (EC 5.4.2.12), encoded by WP_057875827.1.
- 2 Reduced glutathione + S-Sulfo-L-cysteine <=> L-Cysteine + Oxidized glutathione + H+ + Sulfite in the cytosol. SCYSSL, no gene assigned.
- L-Cysteine + O-Succinyl-L-homoserine => H+ + Succinate + L Cystathionine in the cytosol. O succinylhomoserine lyase  L cysteine, encoded by WP_057875499.1.
- H2O + L Cystathionine => 2-Oxobutanoate + L-Cysteine + Ammonium in the cytosol. Cystathionine g lyase, encoded by WP_057875681.1.
- 0.000215957 10-Formyltetrahydrofolate + 0.497466 L-Alanine + 0.000215957 S-Adenosyl-L-methionine + 0.286451 L-Arginine + 0.233442 L-Asparagine + 0.233442 L-Aspartate + 52.4155 ATP + 0.00504062 Calcium + 0.00504062 Chloride + 0.000557809 CoA + 9.68419e-05 Co2+ + 0.129292 CTP + 0.000686609 Cu2+ + 0.0886878 L-Cysteine + 0.0253397 DATP + 0.0261638 DCTP + 0.0261638 DGTP + 0.0253397 DTTP + 0.000215957 FAD + 0.00650293 Fe2+ + 0.00756142 Fe3+ + 0.254849 L-Glutamine + 0.254849 L-Glutamate + 0.59329 Glycine + 0.208303 GTP + 47.0666 H2O + 0.0917461 L-Histidine + 0.281354 L-Isoleucine + 0.189029 Potassium + 0.436303 L-Leucine + 0.332324 L-Lysine + 0.148832 L-Methionine + 0.00840103 Magnesium + 0.000215957 5,10-Methylenetetrahydrofolate + 0.000669178 Mn2+ + 9.68419e-05 Menaquinol 8 + 0.00177318 NAD+ + 0.000432883 NADP+ + 0.179414 L-Phenylalanine + 0.214074 L-Proline + 0.000215957 Pyridoxal 5'-phosphate + 0.000215957 Riboflavin + 0.208977 L-Serine + 0.004201 Sulfate + 0.000215957 5,6,7,8-Tetrahydrofolate + 0.000215957 Thiamine diphosphate + 0.245675 L-Threonine + 0.0550478 L-Tryptophan + 0.133541 L-Tyrosine + 0.0968419 Undecaprenyl-diphospho-N-acetylmuramoyl-(N-acetylglucosamine)-L-ala-D-glu-meso-2,6-diaminopimeloyl-D-ala-D-ala + 0.139553 UTP + 0.409798 L-Valine + 0.000330231 Zinc => 52.2462 ADP + 52.2462 H+ + 52.242 Phosphate + 0.749462 Diphosphate in the cytosol. Biomass reaction, no gene assigned.
- H2O + L Cystathionine => L-Homocysteine + Ammonium + Pyruvate in the cytosol. Cystathionine b lyase, encoded by WP_057876884.1.
- L-Homocysteine + L-Serine => H2O + L Cystathionine in the cytosol. Cystathionine b synthase, encoded by WP_057875682.1.

Genes: WP_057876815.1, WP_057875681.1, WP_057876884.1, WP_057875682.1, WP_057875710.1, WP_057875995.1, WP_057875758.1, WP_057875958.1, WP_057875201.1, WP_057876390.1, WP_057875827.1, WP_057875499.1